Organism: Actinidia chinensis
Source: MapMan bin assignment (PLAZA 5.0)

Genes assigned to this bin (9):
Actinidia00648, Actinidia01136, Actinidia03450, Actinidia18119, Actinidia21664, Actinidia21902, Actinidia31120, Actinidia34123, Actinidia38823

MapMan bin: Chromatin organisation > post-translational histone modification > histone acetylation > histone acetyltransferase (HAC/HPCAT)
Identifier: 12.3.1.2
Parent bin: Chromatin organisation > post-translational histone modification > histone acetylation
